Organism: Solanum lycopersicum
Source: MapMan bin assignment (MapMan store resource 539)

Factor (3):
Solyc03g095690 LOC101260496 Solyc03g095680

Factor (1):
- Solyc08g074500

Factor (3):
- LOC101245692 (protein CHROMATIN REMODELING 24)
- LOC101252814 (protein CHROMATIN REMODELING 8)
- LOC101246547 (switch 2)

MapMan bin: Chromatin organisation > nucleosome remodeling > other chromatin remodeling activities > SSO1653-like group
Identifier: 12.4.8.2
Parent bin: Chromatin organisation > nucleosome remodeling > other chromatin remodeling activities
Child terms with annotated genes: Chromatin organisation > nucleosome remodeling > other chromatin remodeling activities > SSO1653-like group > chromatin remodeling factor (SHPRH) (3); Chromatin organisation > nucleosome remodeling > other chromatin remodeling activities > SSO1653-like group > chromatin remodeling factor (Mot1) (1); Chromatin organisation > nucleosome remodeling > other chromatin remodeling activities > SSO1653-like group > chromatin remodeling factor (ERCC6) (3)
